DUMP biosynthesis in Flavobacterium kingsejongi

Class: Pyrimidine metabolism. Proteins placed by automatic annotation (unreviewed entries).

Sub-pathway: dUMP from dCTP (dUTP route)
Step 2 of 2: dUTP diphosphatase (EC 3.6.1.23). Genes: dut (FK004_04810, A0A2S1LLY9)
  dUTP + H2O = dUMP + diphosphate + H(+) [RHEA:10248]
